One subsystem of EMBL GEMs Bacteroides ihuae Marseille P2824, a genome-scale metabolic model of Bacteroides ihuae Marseille P2824: 4 reactions and 4 genes.
The model file names no subsystems; reactions are grouped by the subsystem or pathway that their identifiers have in BiGG, VMH, KEGG or MetaCyc, so a group may be only a fragment of its pathway.

reaction | equation | compartment | EC | gene rule | PMID
Malic enzyme (NADP) | L-Malate + NADP+ -> CO2 + NADPH + Pyruvate | cytosol | 1.1.1.40 | WP_071145860.1 | -
Inorganic diphosphatase | H2O + Diphosphate -> H+ + 2 Phosphate | cytosol | 3.6.1.1 | WP_071145686.1 or WP_071147857.1 | -
Inorganic triphosphatase | H2O + Inorganic triphosphate -> H+ + Phosphate + Diphosphate | cytosol | 3.6.1.25 | WP_071145686.1 or WP_071147857.1 | -
Phosphoenolpyruvate carboxykinase | ATP + Oxaloacetate -> ADP + CO2 + Phosphoenolpyruvate | cytosol | 4.1.1.49 | WP_071147715.1 | -

Genes: WP_071145860.1, WP_071145686.1, WP_071147857.1, WP_071147715.1

Subsystem: Anaplerotic Reactions